Nitrogen metabolism in Exiguobacterium sibiricum 255 15
Subsystem of EMBL GEMs Exiguobacterium sibiricum 255 15, a genome-scale metabolic model of Exiguobacterium sibiricum 255 15. It holds 5 reactions and 2 genes.
The model file names no subsystems; reactions are grouped by the subsystem or pathway that their identifiers have in BiGG, VMH, KEGG or MetaCyc, so a group may be only a fragment of its pathway.

1. GLYCL 2, EC 2.1.2.10
   CO2 + 5,10-Methylenetetrahydrofolate + Nicotinamide adenine dinucleotide - reduced + Ammonium => Glycine + Nicotinamide adenine dinucleotide + 5,6,7,8-Tetrahydrofolate  (cytosol)
   Genes: WP_012369793.1

2. Nitrate reductase (Ubiquinol-8)
   Ubiquinol-8 [cytosol] + Nitrate [periplasm] => Ubiquinone-8 [cytosol] + H2O [periplasm] + Nitrite [periplasm]

3. Nitrite Reductase (Ubiquinole-8, periplasm)
   3 Ubiquinol-8 [cytosol] + 2 H+ [periplasm] + Nitrite [periplasm] => 3 Ubiquinone-8 [cytosol] + 2 H2O [periplasm] + Ammonium [periplasm]

4. Nitric oxide dioxygenase, EC 1.14.12.17
   Nicotinamide adenine dinucleotide - reduced + 2 Nitric oxide + 2 O2 => H+ + Nicotinamide adenine dinucleotide + 2 Nitrate  (cytosol)
   Genes: WP_012370278.1

5. Nitric oxide dioxygenase, EC 1.14.12.17
   Nicotinamide adenine dinucleotide phosphate - reduced + 2 Nitric oxide + 2 O2 => H+ + Nicotinamide adenine dinucleotide phosphate + 2 Nitrate  (cytosol)
   Genes: WP_012370278.1